Lipoprotein biosynthesis (diacylglyceryl transfer) in Novosphingobium umbonatum

Class: Protein modification. Proteins placed by automatic annotation (unreviewed entries).

Member: phosphatidylglycerol--prolipoprotein diacylglyceryl transferase (EC 2.5.1.145). Genes: lgt (EOE18_02375, A0A437NDE5)
  L-cysteinyl-[prolipoprotein] + a 1,2-diacyl-sn-glycero-3-phospho-(1'-sn-glycerol) = an S-1,2-diacyl-sn-glyceryl-L-cysteinyl-[prolipoprotein] + sn-glycerol 1-phosphate + H(+) [RHEA:56712]
